Organism: Pseudomonas jinjuensis. Proteins placed by automatic annotation (unreviewed entries).

Sub-pathway: 5-aminolevulinate from L-glutamyl-tRNA(Glu)
Step 1 of 2: glutamyl-tRNA reductase (EC 1.2.1.70). Genes: hemA (SAMN05216193_12234, A0A1H0PY60)
  (S)-4-amino-5-oxopentanoate + tRNA(Glu) + NADP(+) = L-glutamyl-tRNA(Glu) + NADPH + H(+) [RHEA:12344]
Step 2 of 2: glutamate-1-semialdehyde 2,1-aminomutase (EC 5.4.3.8). Genes: hemL (SAMN05216193_10756, A0A1H0G4Z3)
  (S)-4-amino-5-oxopentanoate = 5-aminolevulinate [RHEA:14265]

Sub-pathway: coproporphyrinogen-III from 5-aminolevulinate
Step 1 of 4: porphobilinogen synthase (EC 4.2.1.24). Genes: SAMN05216193_10392 (A0A1H0BK59)
  2 5-aminolevulinate = porphobilinogen + 2 H2O + H(+) [RHEA:24064]
Step 2 of 4: hydroxymethylbilane synthase (EC 2.5.1.61). Genes: hemC (SAMN05216193_103109, A0A1H0BL57)
  4 porphobilinogen + H2O = hydroxymethylbilane + 4 NH4(+) [RHEA:13185]
Step 3 of 4: uroporphyrinogen-III synthase (EC 4.2.1.75). Genes: SAMN05216193_103108 (A0A1H0BL34)
  hydroxymethylbilane = uroporphyrinogen III + H2O [RHEA:18965]
Step 4 of 4: uroporphyrinogen decarboxylase (EC 4.1.1.37). Genes: hemE (SAMN05216193_12164, A0A1H0PRW9)
  uroporphyrinogen III + 4 H(+) = coproporphyrinogen III + 4 CO2 [RHEA:19865]

Sub-pathway: protoporphyrinogen-IX from coproporphyrinogen-III (AdoMet route)
Step 1 of 1: coproporphyrinogen dehydrogenase (EC 1.3.98.3). Genes: SAMN05216193_101385 (A0A1G9Z6T3), SAMN05216193_11131 (A0A1H0JCE0)
  coproporphyrinogen III + 2 S-adenosyl-L-methionine = protoporphyrinogen IX + 2 5'-deoxyadenosine + 2 L-methionine + 2 CO2 [RHEA:15425]

Sub-pathway: protoporphyrinogen-IX from coproporphyrinogen-III (O2 route)
Step 1 of 1: coproporphyrinogen oxidase (EC 1.3.3.3). Genes: hemF (SAMN05216193_103342, A0A1H0C829)
  coproporphyrinogen III + O2 + 2 H(+) = protoporphyrinogen IX + 2 CO2 + 2 H2O [RHEA:18257]

Sub-pathway: protoporphyrin-IX from protoporphyrinogen-IX
Step 1 of 1. Genes: SAMN05216193_110222 (A0A1H0J245)
  protoporphyrinogen IX + 3 A = protoporphyrin IX + 3 AH2 [RHEA:62000]

Pathway: protoporphyrin-IX biosynthesis (porphyrin-containing compound metabolism) in Pseudomonas jinjuensis.
